DTMP biosynthesis via salvage pathway in Paraphaeosphaeria sporulosa

Class: Pyrimidine metabolism. Proteins placed by automatic annotation (unreviewed entries).

Sub-pathway: dTMP from thymine
Step 1 of 2: thymidine phosphorylase (EC 2.4.2.4); pyrimidine-nucleoside phosphorylase (EC 2.4.2.2). Genes: CC84DRAFT_1169056 (A0A177C0T8)
  thymidine + phosphate = 2-deoxy-alpha-D-ribose 1-phosphate + thymine [RHEA:16037]
